# Cellular respiration > glycolysis > cytosolic glycolysis > fructose-bisphosphate aldolase (FBA)

Organism: Oryza alta
Source: MapMan bin assignment (PLAZA 5.0)

Genes assigned to this bin (7):
- GWHGAZTO007615
- GWHGAZTO083642
- GWHGAZTO034743
- GWHGAZTO059996
- GWHGAZTO058834
- GWHGAZTO046495
- GWHGAZTO088325

Identifier: 2.1.1.2
Parent bin: Cellular respiration > glycolysis > cytosolic glycolysis
